# Dsg1a
Organism: Mus musculus (translated from human by orthology)
Identifier: Q61495
Protein name: Desmoglein-1-alpha

Regulation collected from pathway and interaction resources:
1. Dsc1 (Desmocollin-1) acts on Dsg1a [CellChatDB, CellPhoneDB, CellTalkDB, HINT, ICELLNET, LRdb, connectomeDB2020; PMID 27298358, 19136012, 9606214]
2. Dsc2 (Desmocollin-2) acts on Dsg1a [CellChatDB, CellPhoneDB, CellTalkDB, HPRD, ICELLNET, LRdb, connectomeDB2020; PMID 27298358, 9443898]
3. Casp3 (Caspase-3) activates Dsg1a [ELM, Wang; PMID 16286477]
4. Dsc3 (Desmocollin-3) acts on Dsg1a [CellChatDB, CellPhoneDB, CellTalkDB, ICELLNET, LRdb, connectomeDB2020; PMID 27298358]
5. Signalling regulators without a cited paper, each acts on Dsg1a: Atm [SPIKE]
6. Signalling regulators without a cited paper, each activates Dsg1a: Phgdh [Wang]
7. Binding partners, no direction known: Jup [HINT, HPRD; PMID 19136012, 9606214, 12847106, 7738346]; Pkp1 [HINT, HPRD; PMID 19136012, 9606214]; Pkp2 [HPRD, Lit-BM-17; PMID 11790773]; Pkp3 [HPRD, Lit-BM-17; PMID 12707304]